RNA processing > pre-RNA splicing > U2-type-intron-specific major spliceosome > U2 small nuclear ribonucleoprotein particle (snRNP) > splicing factor 3B complex > component SF3B6/SAP14a
Lotus japonicus, MapMan bin assignment (MapMan store resource 543)

Identifier: 16.1.1.2.4.6
Parent bin: RNA processing > pre-RNA splicing > U2-type-intron-specific major spliceosome > U2 small nuclear ribonucleoprotein particle (snRNP) > splicing factor 3B complex

Genes assigned to this bin (1):
- lotjagi1g1v0051400
